Organism: Marinobacter daqiaonensis. Proteins placed by automatic annotation (unreviewed entries).

Member: enoyl-[acyl-carrier-protein] reductase (NADH) (EC 1.3.1.9). Genes: SAMN05216203_0515 (A0A1I6GVM6)
  a 2,3-saturated acyl-[ACP] + NAD(+) = a (2E)-enoyl-[ACP] + NADH + H(+) [RHEA:10240]
Member: beta-ketoacyl-[acyl-carrier-protein] synthase III (EC 2.3.1.180). Genes: fabH (SAMN05216203_0353, A0A1I6GPM4)
  malonyl-[ACP] + acetyl-CoA + H(+) = 3-oxobutanoyl-[ACP] + CO2 + CoA [RHEA:12080]
Member: 3-hydroxyacyl-[acyl-carrier-protein] dehydratase (EC 4.2.1.59). Genes: SAMN05216203_1458 (A0A1I6HRN6)
  a (3R)-hydroxyacyl-[ACP] = a (2E)-enoyl-[ACP] + H2O [RHEA:13097]
Member: 3-oxoacyl-[acyl-carrier-protein] reductase (EC 1.1.1.100). Genes: SAMN05216203_0696 (A0A1I6H0U3), SAMN05216203_0844 (A0A1I6H453)
  a (3R)-hydroxyacyl-[ACP] + NADP(+) = a 3-oxoacyl-[ACP] + NADPH + H(+) [RHEA:17397]
Member: beta-ketoacyl-[acyl-carrier-protein] synthase I (EC 2.3.1.41). Genes: SAMN05216203_1459 (A0A1I6HRZ5), SAMN05216203_2668 (A0A1I6J5E4)
  a fatty acyl-[ACP] + malonyl-[ACP] + H(+) = a 3-oxoacyl-[ACP] + holo-[ACP] + CO2 [RHEA:22836]
  (3Z)-decenoyl-[ACP] + malonyl-[ACP] + H(+) = 3-oxo-(5Z)-dodecenoyl-[ACP] + holo-[ACP] + CO2 [RHEA:54940]
Other members. Genes: acpP (SAMN05216203_0843, A0A1I6H3P9), SAMN05216203_1724 (A0A1I6I1C3)

Pathway: fatty acid biosynthesis (lipid metabolism) in Marinobacter daqiaonensis.
